LPS lipid A biosynthesis in Limnohabitans planktonicus II-D5

Class: Bacterial outer membrane biogenesis. Proteins placed by automatic annotation (unreviewed entries).

Member: glucosamine-1-phosphate N-acetyltransferase (EC 2.3.1.157); UDP-N-acetylglucosamine diphosphorylase (EC 2.7.7.23). Genes: glmU (H663_004410, A0A2T7UGB4)
  alpha-D-glucosamine 1-phosphate + acetyl-CoA = N-acetyl-alpha-D-glucosamine 1-phosphate + CoA + H(+) [RHEA:13725]
  N-acetyl-alpha-D-glucosamine 1-phosphate + UTP + H(+) = UDP-N-acetyl-alpha-D-glucosamine + diphosphate [RHEA:13509]
Member: UDP-3-O-(3-hydroxymyristoyl)glucosamine N-acyltransferase (EC 2.3.1.191). Genes: lpxD (H663_003205, A0A2T7UH41)
  a UDP-3-O-[(3R)-3-hydroxyacyl]-alpha-D-glucosamine + a (3R)-hydroxyacyl-[ACP] = a UDP-2-N,3-O-bis[(3R)-3-hydroxyacyl]-alpha-D-glucosamine + holo-[ACP] + H(+) [RHEA:53836]
